Glycine biosynthesis in Shimia marina

Class: Amino-acid biosynthesis. Proteins placed by automatic annotation (unreviewed entries).

Sub-pathway: glycine from L-serine
Step 1 of 1: glycine hydroxymethyltransferase (EC 2.1.2.1). Genes: glyA1 (SHM7688_03623, A0A0P1EU52)
  (6R)-5,10-methylene-5,6,7,8-tetrahydrofolate + glycine + H2O = (6S)-5,6,7,8-tetrahydrofolate + L-serine [RHEA:15481]
